A KEGG organism pathway
Organism: Setaria viridis (green foxtail) (Eukaryotes > Plants > Monocots > Grass family)
Genes are placed on KEGG's reference pathway by orthology. The organism may not use every step.
Only part of this genome's gene assignments is listed here.

[Genes]
117839472: glycogen synthase kinase 3 beta [K03083; EC 2.7.11.26]
117849628: mitogen-activated protein kinase kinase 1 [K04368; EC 2.7.12.2]
117857006: mitogen-activated protein kinase kinase 1 [K04368; EC 2.7.12.2]
117839186: rac-like GTP-binding protein 3 [K04392]
117834206: actin-related protein 2/3 complex subunit 5A-like [K05754]
117844979: actin-related protein 2/3 complex subunit 5A-like [K05754]
117838051: actin-related protein 2/3 complex subunit 4 [K05755]
117846476: actin-related protein 2/3 complex subunit 3 [K05756]
117841571: actin-related protein 2/3 complex subunit 1B-like isoform X1 [K05757]
117857950: actin-related protein 2/3 complex subunit 2A [K05758]
117863268: actin-related protein 2/3 complex subunit 2B-like [K05758]
117860929: synovial sarcoma, X breakpoint 2 interacting protein [K06085]
117857682: 3-phosphoinositide dependent protein kinase-1 [K06276; EC 2.7.11.1]
117835746: tubulin alpha-2 chain [K07374]
117837289: tubulin alpha-3 chain [K07374]
117840448: tubulin alpha-1 chain [K07374]
117844871: tubulin alpha-3 chain [K07374]
117836177: tubulin beta-7 chain [K07375]
117837829: tubulin beta-2 chain [K07375]
117838531: tubulin beta-3 chain [K07375]
117850743: tubulin beta-2 chain [K07375]
117851794: tubulin beta chain [K07375]
117853745: tubulin beta-1 chain [K07375]
117856123: tubulin beta-5 chain [K07375]
117837015: dynein light chain LC6, flagellar outer arm [K10418]
117841435: atherin-like [K10418]
117845664: dynein light chain 2, cytoplasmic [K10418]
117856334: uncharacterized protein LOC117856334 [K10418]
117856974: dynein light chain LC6, flagellar outer arm-like [K10418]
117857397: dynein light chain 1, cytoplasmic [K10418]
117865936: dynein light chain LC6, flagellar outer arm-like [K10418]
117853767: actin-related protein 2 [K17260]
117860292: actin-related protein 3 [K18584]
117860911: actin-related protein 3-like [K18584]

Name of this pathway: IgSF CAM signaling - Setaria viridis (green foxtail)
KEGG pathway svs04517
